# Selenocompound metabolism - Halorhodospira halophila
KEGG pathway hha00450
Organism: Halorhodospira halophila (Prokaryotes > Bacteria > other Gammaproteobacteria > Halorhodospira)
Projected from a reference pathway through KEGG orthologs, so not all of it need apply to this organism.
Class: Metabolism > Metabolism of other amino acids

[Reactions]
  L-Selenocysteine => L-Alanine + Hydrogen selenide. L-Selenocysteine + Reduced acceptor <=> Hydrogen selenide + L-Alanine + Acceptor (R03599, EC 4.4.1.16). Catalysed by cysteine desulfurase / selenocysteine lyase: Hhal_0536.
  Selenate => Adenylyl selenate. ATP + Selenate <=> Diphosphate + Adenylyl selenate (R04929, EC 2.7.7.4). Catalysed by bifunctional enzyme CysN/CysC: Hhal_2354; sulfate adenylyltransferase subunit 2: Hhal_2353.
  Selenohomocysteine => L-Selenomethionine. Selenohomocysteine + 5-Methyltetrahydropteroyltri-L-glutamate <=> L-Selenomethionine + Tetrahydropteroyltri-L-glutamate (R09365, EC 2.1.1.13). Catalysed by 5-methyltetrahydrofolate--homocysteine methyltransferase: Hhal_2154.
  L-Selenomethionine => Selenomethionyl-tRNA(Met). ATP + L-Selenomethionine + tRNA(Met) <=> AMP + Diphosphate + Selenomethionyl-tRNA(Met) (R04773, EC 6.1.1.10). Catalysed by methionyl-tRNA synthetase: Hhal_0717.
  Selenite => Hydrogen selenide. Hydrogen selenide + 3 NADP+ + 3 H2O <=> Selenite + 3 NADPH + 5 H+ (R03596, EC 1.8.1.9). Catalysed by thioredoxin reductase (NADPH): Hhal_2289.
  Methylselenic acid => Methaneselenol. 2 NADPH + 2 H+ + Methylselenic acid <=> 2 NADP+ + 2 H2O + Methaneselenol (R09372, EC 1.8.1.9). Catalysed by thioredoxin reductase (NADPH): Hhal_2289.
